Organism: Populus trichocarpa
Source: MapMan bin assignment (PLAZA 5.0)

Component VPS11 (1):
LOC7455999

Component VPS16/VCL1 (2):
LOC7464653, LOC7468728

Component VPS18 (1):
LOC7494438

Component VPS33 (2):
LOC7468434, LOC7479860

Component VPS39 (2):
- LOC7473176 (vacuolar sorting protein 39)
- LOC18099277 (vacuolar sorting protein 39)

Component VPS41/VAM2 (2):
LOC7473001, LOC7496468

Component VPS3 (2):
- LOC18097065 (vacuolar sorting protein 3)
- LOC18094463 (vacuolar sorting protein 3)

Component VPS8 (1):
LOC7455362

MapMan bin: Vesicle trafficking > post-Golgi trafficking > vesicle tethering > HOPS/CORVET tethering complexes
Identifier: 22.3.4.9
Parent bin: Vesicle trafficking > post-Golgi trafficking > vesicle tethering
Child terms with annotated genes: Vesicle trafficking > post-Golgi trafficking > vesicle tethering > HOPS/CORVET tethering complexes > component VPS11 (1); Vesicle trafficking > post-Golgi trafficking > vesicle tethering > HOPS/CORVET tethering complexes > component VPS16/VCL1 (2); Vesicle trafficking > post-Golgi trafficking > vesicle tethering > HOPS/CORVET tethering complexes > component VPS18 (1); Vesicle trafficking > post-Golgi trafficking > vesicle tethering > HOPS/CORVET tethering complexes > component VPS33 (2); Vesicle trafficking > post-Golgi trafficking > vesicle tethering > HOPS/CORVET tethering complexes > HOPS-specific component VPS39 (2); Vesicle trafficking > post-Golgi trafficking > vesicle tethering > HOPS/CORVET tethering complexes > HOPS-specific component VPS41/VAM2 (2); Vesicle trafficking > post-Golgi trafficking > vesicle tethering > HOPS/CORVET tethering complexes > CORVET-specific component VPS3 (2); Vesicle trafficking > post-Golgi trafficking > vesicle tethering > HOPS/CORVET tethering complexes > CORVET-specific component VPS8 (1)
